Cellular respiration > oxidative phosphorylation > ATP synthase complex > peripheral MF1 subcomplex > subunit gamma
Oropetium thomaeum, MapMan bin assignment (PLAZA 5.0)

Identifier: 2.4.6.2.3
Parent bin: Cellular respiration > oxidative phosphorylation > ATP synthase complex > peripheral MF1 subcomplex

Genes assigned to this bin (1):
- Ot_Chr1_gn30835
